L-isoleucine biosynthesis in Streptococcus parasanguinis ATCC 15912

Class: Amino-acid biosynthesis. Proteins placed by automatic annotation (unreviewed entries).

Sub-pathway: 2-oxobutanoate from L-threonine
Step 1 of 1: threonine ammonia-lyase (EC 4.3.1.19). Genes: ilvA (HMPREF0833_11919, F8DI91)
  L-threonine = 2-oxobutanoate + NH4(+) [RHEA:22108]

Sub-pathway: L-isoleucine from 2-oxobutanoate
Step 1 of 4: acetolactate synthase (EC 2.2.1.6). Genes: ilvB (HMPREF0833_11916, F8DI88), ilvN (HMPREF0833_11917, F8DI89)
  2 pyruvate + H(+) = (2S)-2-acetolactate + CO2 [RHEA:25249]
Step 2 of 4: ketol-acid reductoisomerase (NADP(+)) (EC 1.1.1.86); ketol-acid reductoisomerase [NAD(P)(+)] (EC 1.1.1.383). Genes: ilvC (HMPREF0833_11918, F8DI90)
  (2R)-2,3-dihydroxy-3-methylbutanoate + NADP(+) = (2S)-2-acetolactate + NADPH + H(+) [RHEA:22068]
  (2R,3R)-2,3-dihydroxy-3-methylpentanoate + NADP(+) = (S)-2-ethyl-2-hydroxy-3-oxobutanoate + NADPH + H(+) [RHEA:13493]
Step 3 of 4: dihydroxy-acid dehydratase (EC 4.2.1.9). Genes: ilvD (HMPREF0833_11566, F8DK03)
  (2R)-2,3-dihydroxy-3-methylbutanoate = 3-methyl-2-oxobutanoate + H2O [RHEA:24809]
  (2R,3R)-2,3-dihydroxy-3-methylpentanoate = (S)-3-methyl-2-oxopentanoate + H2O [RHEA:27694]
Step 3 of 4: dihydroxy-acid dehydratase (EC 4.2.1.9). Genes: ilvD (HMPREF0833_10486, F8DJ00)
  (2R,3R)-2,3-dihydroxy-3-methylpentanoate = (S)-3-methyl-2-oxopentanoate + H2O [RHEA:27694]
  (2R)-2,3-dihydroxy-3-methylbutanoate = 3-methyl-2-oxobutanoate + H2O [RHEA:24809]
Step 4 of 4: branched-chain-amino-acid transaminase (EC 2.6.1.42). Genes: ilvE (HMPREF0833_10437, F8DGL4)
  L-leucine + 2-oxoglutarate = 4-methyl-2-oxopentanoate + L-glutamate [RHEA:18321]
  L-isoleucine + 2-oxoglutarate = (S)-3-methyl-2-oxopentanoate + L-glutamate [RHEA:24801]
  L-valine + 2-oxoglutarate = 3-methyl-2-oxobutanoate + L-glutamate [RHEA:24813]
